# Predicted complex C7-CCDC141-DNAJC25
Organism: Homo sapiens
Complex Portal accession: CPX-17690

Components:
C7 (Complement component C7, UniProt P10643)
CCDC141 (Coiled-coil domain-containing protein 141, UniProt Q6ZP82)
DNAJC25 (DnaJ homolog subfamily C member 25, UniProt Q9H1X3)

hu.MAP: huMAP3_14240.1
Evidence: machine learning method evidence used in automatic assertion (ECO:0008004)